Glycolysis in Aquimarina atlantica

Class: Carbohydrate degradation. Proteins placed by automatic annotation (unreviewed entries).

Sub-pathway: D-glyceraldehyde 3-phosphate and glycerone phosphate from D-glucose
Step 2 of 4: glucose-6-phosphate isomerase (EC 5.3.1.9). Genes: pgi (ATO12_09580, A0A023BYD3)
  alpha-D-glucose 6-phosphate = beta-D-fructose 6-phosphate [RHEA:11816]
Step 3 of 4: 6-phosphofructokinase (EC 2.7.1.11). Genes: pfkA (ATO12_24800, A0A023BQ09), pfkA (ATO12_13425, A0A023BVN8)
  beta-D-fructose 6-phosphate + ATP = beta-D-fructose 1,6-bisphosphate + ADP + H(+) [RHEA:16109]
Step 4 of 4: fructose-bisphosphate aldolase (EC 4.1.2.13). Genes: ATO12_12875 (A0A023BXI9)
  beta-D-fructose 1,6-bisphosphate = D-glyceraldehyde 3-phosphate + dihydroxyacetone phosphate [RHEA:14729]

Sub-pathway: D-glyceraldehyde 3-phosphate from glycerone phosphate
Step 1 of 1: triose-phosphate isomerase (EC 5.3.1.1). Genes: tpiA (ATO12_21365, A0A023BRT0)
  D-glyceraldehyde 3-phosphate = dihydroxyacetone phosphate [RHEA:18585]

Sub-pathway: pyruvate from D-glyceraldehyde 3-phosphate
Step 2 of 5: phosphoglycerate kinase (EC 2.7.2.3). Genes: pgk (ATO12_22675, A0A023BQQ1)
  (2R)-3-phosphoglycerate + ATP = (2R)-3-phospho-glyceroyl phosphate + ADP [RHEA:14801]
Step 3 of 5: phosphoglycerate mutase (2,3-diphosphoglycerate-dependent) (EC 5.4.2.11); phosphoglycerate mutase (2,3-diphosphoglycerate-independent) (EC 5.4.2.12). Genes: gpmI (ATO12_13095, A0A023BYG7)
  (2R)-2-phosphoglycerate = (2R)-3-phosphoglycerate [RHEA:15901]
Step 4 of 5: phosphopyruvate hydratase (EC 4.2.1.11). Genes: eno (ATO12_21250, A0A023BRQ7)
  (2R)-2-phosphoglycerate = phosphoenolpyruvate + H2O [RHEA:10164]
Step 5 of 5: pyruvate kinase (EC 2.7.1.40). Genes: ATO12_10215 (A0A023BYG0)
  pyruvate + ATP = phosphoenolpyruvate + ADP + H(+) [RHEA:18157]
